# Protein biosynthesis > ribosome biogenesis > small ribosomal subunit (SSU) > SSU processome > pre-40S ribosomal subunit nuclear assembly > assembly factor (UTP11)

Organism: Avicennia marina
Source: MapMan bin assignment (PLAZA 5.0)

Genes assigned to this bin (1):
- MSTRG.6389

Identifier: 17.1.3.2.1.12
Parent bin: Protein biosynthesis > ribosome biogenesis > small ribosomal subunit (SSU) > SSU processome > pre-40S ribosomal subunit nuclear assembly
